One subsystem of 451644.16 (emmamglass/ProbioticsAndWomensHealth), a genome-scale metabolic model of Mycolicibacterium senegalense: 6 reactions and 2 genes.
The model file names no subsystems; reactions are grouped by the subsystem or pathway that their identifiers have in BiGG, VMH, KEGG or MetaCyc, so a group may be only a fragment of its pathway.
Gene identifiers with a prefix, such as msm:MSMEG_6854, appear to be sequence matches in KEGG and can belong to other species.

- 2-(2'-Methylthio)ethylmalate <=> 3-(2'-Methylthio)ethylmalate in the cytosol. 2-(2'-methylthio)ethylmalate hydroxymutase (EC 5.4.4.-), encoded by msm:MSMEG_6854 or mft:XA26_23660.
- 2-(7'-Methylthio)heptylmalate <=> 3-(7'-Methylthio)heptylmalate in the cytosol. 2-(3'-methylthio)heptylmalate hydroxymutase (EC 5.4.4.-), encoded by msm:MSMEG_6854 or mft:XA26_23660.
- 2-(4'-Methylthio)butylmalate <=> 3-(4'-Methylthio)butylmalate in the cytosol. 2-(3'-methylthio)butylmalate hydroxymutase (EC 5.4.4.-), encoded by msm:MSMEG_6854 or mft:XA26_23660.
- 2-(5'-Methylthio)pentylmalate <=> 3-(5'-Methylthio)pentylmalate in the cytosol. 2-(3'-methylthio)pentylmalate hydroxymutase (EC 5.4.4.-), encoded by msm:MSMEG_6854 or mft:XA26_23660.
- 2-(6'-Methylthio)hexylmalate <=> 3-(6'-Methylthio)hexylmalate in the cytosol. 2-(3'-methylthio)hexylmalate hydroxymutase (EC 5.4.4.-), encoded by msm:MSMEG_6854 or mft:XA26_23660.
- 2-(3'-Methylthio)propylmalate <=> 3-(3'-Methylthio)propylmalate in the cytosol. 2-(3'-methylthio)propylmalate hydroxymutase (EC 5.4.4.-), encoded by msm:MSMEG_6854 or mft:XA26_23660.

Subsystem: Glucosinolate biosynthesis